Regulon: Phvul.005G134500 targets
Species: Phaseolus vulgaris
Database: PlantRegMap
Method: promoter scan with the factor's binding motif, no further support

Genes with the motif in their promoter (466):
Phvul.001G010500, Phvul.001G016300, Phvul.001G018900, Phvul.001G026000, Phvul.001G037900, Phvul.001G040100, Phvul.001G045500, Phvul.001G047500, Phvul.001G048500, Phvul.001G049000, Phvul.001G062900, Phvul.001G064100, Phvul.001G067400, Phvul.001G073900, Phvul.001G074100, Phvul.001G093200, Phvul.001G105100, Phvul.001G105200, Phvul.001G106400, Phvul.001G107100, Phvul.001G111200, Phvul.001G121800, Phvul.001G124800, Phvul.001G127100, Phvul.001G136600,
Phvul.001G138400, Phvul.001G144000, Phvul.001G144200, Phvul.001G146600, Phvul.001G148100, Phvul.001G149900, Phvul.001G164400, Phvul.001G164700, Phvul.001G181800, Phvul.001G190800, Phvul.001G191400, Phvul.001G198600, Phvul.001G203900, Phvul.001G209800, Phvul.001G212700, Phvul.001G219500, Phvul.001G224600, Phvul.001G234700, Phvul.001G249600, Phvul.001G255300, Phvul.001G257200, Phvul.001G259900, Phvul.001G260000, Phvul.001G266800, Phvul.002G012800,
Phvul.002G013200, Phvul.002G025100, Phvul.002G040900, Phvul.002G047600, Phvul.002G049600, Phvul.002G054500, Phvul.002G060200, Phvul.002G060900, Phvul.002G063000, Phvul.002G076600, Phvul.002G078600, Phvul.002G086100, Phvul.002G095000, Phvul.002G101000, Phvul.002G105400, Phvul.002G106300, Phvul.002G106700, Phvul.002G116800, Phvul.002G128900, Phvul.002G136400, Phvul.002G144400, Phvul.002G160800, Phvul.002G169200, Phvul.002G176400, Phvul.002G177100,
Phvul.002G210300, Phvul.002G212100, Phvul.002G216300, Phvul.002G232500, Phvul.002G234800, Phvul.002G236800, Phvul.002G243200, Phvul.002G243800, Phvul.002G246800, Phvul.002G247200, Phvul.002G256500, Phvul.002G270100, Phvul.002G276200, Phvul.002G276700, Phvul.002G278600, Phvul.002G279800, Phvul.002G283700, Phvul.002G284100, Phvul.002G287500, Phvul.002G292300, Phvul.002G298000, Phvul.002G303000, Phvul.002G320800, Phvul.002G329800, Phvul.003G003000,
Phvul.003G009600, Phvul.003G012000, Phvul.003G023700, Phvul.003G031000, Phvul.003G034800, Phvul.003G042600, Phvul.003G047700, Phvul.003G049800, Phvul.003G055300, Phvul.003G058600, Phvul.003G058900, Phvul.003G070400, Phvul.003G076500, Phvul.003G084000, Phvul.003G094800, Phvul.003G097700, Phvul.003G108100, Phvul.003G108700, Phvul.003G109200, Phvul.003G122300, Phvul.003G124600, Phvul.003G126600, Phvul.003G133000, Phvul.003G133800, Phvul.003G135100,
Phvul.003G136100, Phvul.003G139800, Phvul.003G148100, Phvul.003G154600, Phvul.003G155200, Phvul.003G172200, Phvul.003G172300, Phvul.003G183000, Phvul.003G196000, Phvul.003G200900, Phvul.003G205000, Phvul.003G212500, Phvul.003G213600, Phvul.003G214500, Phvul.003G220100, Phvul.003G245100, Phvul.003G248800, Phvul.003G267100, Phvul.003G269900, Phvul.003G274800, Phvul.003G279500, Phvul.003G281900, Phvul.003G282100, Phvul.003G288800, Phvul.004G006800,
Phvul.004G007100, Phvul.004G008900, Phvul.004G011000, Phvul.004G018900, Phvul.004G020800, Phvul.004G047400, Phvul.004G056900, Phvul.004G063900, Phvul.004G069000, Phvul.004G086900, Phvul.004G087700, Phvul.004G096600, Phvul.004G103600, Phvul.004G119400, Phvul.004G121100, Phvul.004G127600, Phvul.004G129200, Phvul.004G129900, Phvul.004G131900, Phvul.004G132300, Phvul.004G141800, Phvul.004G147800, Phvul.004G149100, Phvul.004G162000, Phvul.004G163100,
Phvul.004G173300, Phvul.005G000200, Phvul.005G012500, Phvul.005G015500, Phvul.005G016300, Phvul.005G021500, Phvul.005G023200, Phvul.005G030800, Phvul.005G037000, Phvul.005G037100, Phvul.005G040300, Phvul.005G043300, Phvul.005G045400, Phvul.005G070100, Phvul.005G075100, Phvul.005G075800, Phvul.005G081900, Phvul.005G087200, Phvul.005G093200, Phvul.005G112600, Phvul.005G115100, Phvul.005G117800, Phvul.005G118100, Phvul.005G118300, Phvul.005G127900,
Phvul.005G149700, Phvul.005G149900, Phvul.005G158300, Phvul.005G163100, Phvul.005G170300, Phvul.005G173600, Phvul.006G001100, Phvul.006G018000, Phvul.006G030100, Phvul.006G032100, Phvul.006G036800, Phvul.006G040900, Phvul.006G047500, Phvul.006G051200, Phvul.006G062300, Phvul.006G076900, Phvul.006G080300, Phvul.006G088900, Phvul.006G092500, Phvul.006G095800, Phvul.006G118100, Phvul.006G128700, Phvul.006G133800, Phvul.006G135100, Phvul.006G144400,
Phvul.006G159100, Phvul.006G163000, Phvul.006G164100, Phvul.006G167900, Phvul.006G169300, Phvul.006G176300, Phvul.006G181000, Phvul.006G182800, Phvul.006G197600, Phvul.006G199200, Phvul.006G209100, Phvul.006G213500, Phvul.006G215800, Phvul.006G218200, Phvul.007G003300, Phvul.007G006400, Phvul.007G006700, Phvul.007G008100, Phvul.007G014400, Phvul.007G017500, Phvul.007G020000, Phvul.007G021800, Phvul.007G034000, Phvul.007G046300, Phvul.007G049900,
Phvul.007G052300, Phvul.007G053100, Phvul.007G058100, Phvul.007G062300, Phvul.007G093700, Phvul.007G094800, Phvul.007G111000, Phvul.007G127700, Phvul.007G140500, Phvul.007G146300, Phvul.007G154500, Phvul.007G157600, Phvul.007G162400, Phvul.007G163900, Phvul.007G164200, Phvul.007G168800, Phvul.007G170400, Phvul.007G170800, Phvul.007G171300, Phvul.007G176600, Phvul.007G176700, Phvul.007G183300, Phvul.007G187800, Phvul.007G189700, Phvul.007G206700,
Phvul.007G207700, Phvul.007G214600, Phvul.007G224400, Phvul.007G235800, Phvul.007G242000, Phvul.007G251800, Phvul.007G254400, Phvul.007G266300, Phvul.007G273300, Phvul.007G274600, Phvul.007G277700, Phvul.008G001900, Phvul.008G012400, Phvul.008G015100, Phvul.008G016200, Phvul.008G019900, Phvul.008G022800, Phvul.008G025200, Phvul.008G030700, Phvul.008G033800, Phvul.008G035400, Phvul.008G036600, Phvul.008G051800, Phvul.008G061400, Phvul.008G074900,
Phvul.008G077300, Phvul.008G084000, Phvul.008G087600, Phvul.008G090400, Phvul.008G104700, Phvul.008G115000, Phvul.008G117800, Phvul.008G118400, Phvul.008G120700, Phvul.008G154400, Phvul.008G157100, Phvul.008G158700, Phvul.008G160700, Phvul.008G160800, Phvul.008G180400, Phvul.008G182800, Phvul.008G186700, Phvul.008G189900, Phvul.008G195500, Phvul.008G197500, Phvul.008G210100, Phvul.008G213200, Phvul.008G218200, Phvul.008G226900, Phvul.008G230600,
Phvul.008G242500, Phvul.008G243300, Phvul.008G243800, Phvul.008G256300, Phvul.008G257000, Phvul.008G258100, Phvul.008G267100, Phvul.008G268900, Phvul.008G282800, Phvul.008G283100, Phvul.008G284000, Phvul.009G003200, Phvul.009G006500, Phvul.009G010400, Phvul.009G016200, Phvul.009G017200, Phvul.009G027000, Phvul.009G036900, Phvul.009G041900, Phvul.009G043400, Phvul.009G046500, Phvul.009G047100, Phvul.009G049700, Phvul.009G051100, Phvul.009G051800,
Phvul.009G065500, Phvul.009G066100, Phvul.009G066500, Phvul.009G066600, Phvul.009G073000, Phvul.009G073100, Phvul.009G075200, Phvul.009G077800, Phvul.009G083900, Phvul.009G087300, Phvul.009G089800, Phvul.009G098100, Phvul.009G099500, Phvul.009G106900, Phvul.009G112900, Phvul.009G118000, Phvul.009G120000, Phvul.009G121000, Phvul.009G124500, Phvul.009G138600, Phvul.009G143800, Phvul.009G147600, Phvul.009G162200, Phvul.009G183300, Phvul.009G184300,
Phvul.009G198700, Phvul.009G202100, Phvul.009G205500, Phvul.009G206700, Phvul.009G211000, Phvul.009G213400, Phvul.009G220700, Phvul.009G228200, Phvul.009G230900, Phvul.009G232700, Phvul.009G233900, Phvul.009G240100, Phvul.009G243000, Phvul.009G243400, Phvul.009G246700, Phvul.009G254500, Phvul.009G257600, Phvul.009G262900, Phvul.010G001400, Phvul.010G006400, Phvul.010G009600, Phvul.010G019000, Phvul.010G025000, Phvul.010G037300, Phvul.010G039800,
Phvul.010G041500, Phvul.010G042100, Phvul.010G042900, Phvul.010G062800, Phvul.010G065000, Phvul.010G080800, Phvul.010G093300, Phvul.010G093400, Phvul.010G095600, Phvul.010G099500, Phvul.010G123700, Phvul.010G134500, Phvul.010G138800, Phvul.010G141400, Phvul.010G145500, Phvul.010G149500, Phvul.010G149700, Phvul.010G154600, Phvul.010G158400, Phvul.010G159900, Phvul.010G160100, Phvul.011G002300, Phvul.011G003600, Phvul.011G006600, Phvul.011G007700,
Phvul.011G015500, Phvul.011G016800, Phvul.011G028000, Phvul.011G035600, Phvul.011G036200, Phvul.011G040200, Phvul.011G051000, Phvul.011G072400, Phvul.011G073800, Phvul.011G074000, Phvul.011G086400, Phvul.011G086800, Phvul.011G095500, Phvul.011G097200, Phvul.011G099200, Phvul.011G102800, Phvul.011G107500, Phvul.011G112200, Phvul.011G121600, Phvul.011G126000, Phvul.011G129000, Phvul.011G130700, Phvul.011G135400, Phvul.011G142300, Phvul.011G156300,
Phvul.011G160700, Phvul.011G162300, Phvul.011G168700, Phvul.011G169100, Phvul.011G171500, Phvul.011G173900, Phvul.011G175100, Phvul.011G187200, Phvul.011G192100, Phvul.011G205100, Phvul.011G211000, Phvul.011G215000, Phvul.L001500, Phvul.L002000, Phvul.L006100, Phvul.L010200
